Organism: Chlamydomonas reinhardtii
Source: MapMan bin assignment (MapMan 3, JGI v5.5)

Genes assigned to this bin (1):
- CHLRE_03g145747v5 (uncharacterized protein)

MapMan bin: amino acid metabolism > synthesis > aromatic aa > chorismate > chorismate synthase
Identifier: 13.1.6.1.7
Parent bin: amino acid metabolism > synthesis > aromatic aa > chorismate
